Lipid metabolism > glycerolipid biosynthesis > phosphatidylglycerol > phosphatidylglycerophosphate phosphatase (PTPMT)
Triticum dicoccoides, MapMan bin assignment (PLAZA 5.0)

Identifier: 5.2.7.4
Parent bin: Lipid metabolism > glycerolipid biosynthesis > phosphatidylglycerol

Genes assigned to this bin (7):
LOC119275803, TRIDC7BG000480, LOC119332427, LOC119339695, TRIDC1BG057550, LOC119268904, TRIDC3BG046450
